# Scf00038.g4513 targets

Organism: Utricularia gibba
Source: PlantRegMap
Method: promoter motif matches that lie in conserved elements or pass the FunTFBS conservation filter

Targets with a functional binding site (FunTFBS) (4):
Scf00145.g10421, Scf00619.g20132, Scf00104.g8659, Scf00634.g20292

Targets with a motif in a conserved element (17):
Scf00022.g3012, Scf00022.g3013, Scf00027.g3484, Scf00030.g3833, Scf00082.g7457, Scf00082.g7458, Scf00092.g8009, Scf00092.g8010, Scf00118.g9353, Scf00127.g9797, Scf00128.g9817, Scf00161.g11101, Scf00161.g11102, Scf00447.g17837, Scf00640.g20345, Scf00856.g22289, Scf00934.g22806
